A KEGG organism pathway
Organism: Methanothermobacter marburgensis (Prokaryotes > Archaea > Methanobacteriota > Methanothermobacter)
Genes are placed on KEGG's reference pathway by orthology. The organism may not use every step.

Reactions
- Propanoyl-CoA <=> Propionyladenylate. Propionyladenylate + CoA <=> AMP + Propanoyl-CoA (R00926, EC 6.2.1.1). Catalysed by acetyl-CoA synthetase: acsA1 (MTBMA_c01900), acsA2 (MTBMA_c06650), acs (MTBMA_c10890).
- Propionyladenylate <=> Propanoate. ATP + Propanoate <=> Diphosphate + Propionyladenylate (R01354, EC 6.2.1.1). Catalysed by acetyl-CoA synthetase: acsA1, acsA2, acs.
- Propanoyl-CoA => 2-Oxobutanoate. 2 Oxidized ferredoxin + 2-Oxobutanoate + CoA <=> 2 Reduced ferredoxin + Propanoyl-CoA + CO2 + 2 H+ (R01199, EC 1.2.7.1). Catalysed by pyruvate ferredoxin oxidoreductase alpha subunit: porA1 (MTBMA_c03140); pyruvate ferredoxin oxidoreductase beta subunit: porB1 (MTBMA_c03130); pyruvate ferredoxin oxidoreductase delta subunit: porD (MTBMA_c03150); pyruvate ferredoxin oxidoreductase gamma subunit: porC (MTBMA_c03160).
- Enzyme N6-(dihydrolipoyl)lysine => Enzyme N6-(lipoyl)lysine. Enzyme N6-(dihydrolipoyl)lysine + NAD+ <=> Enzyme N6-(lipoyl)lysine + NADH + H+ (R07618, EC 1.8.1.4). Catalysed by dihydrolipoyl dehydrogenase: MTBMA_c02310.
- Succinate <=> Succinyl-CoA. ATP + Succinate + CoA <=> ADP + Orthophosphate + Succinyl-CoA (R00405, EC 6.2.1.5). Catalysed by succinyl-CoA synthetase alpha subunit: sucD (MTBMA_c09510); succinyl-CoA synthetase beta subunit: sucC (MTBMA_c14180).

The pathway described above: Propanoate metabolism - Methanothermobacter marburgensis
KEGG pathway mmg00640
Class: Metabolism > Carbohydrate metabolism
